Glycerophospholipid metabolism in Lachnoanaerobaculum saburreum

Class: Membrane lipid metabolism. Proteins placed by automatic annotation (unreviewed entries).

Member: glycerol-3-phosphate dehydrogenase [NAD(P)(+)] (EC 1.1.1.94); glycerol-3-phosphate dehydrogenase (NAD(+)) (EC 1.1.1.8). Genes: gpsA (HMPREF1866_01424, A0A133ZPJ4)
  sn-glycerol 3-phosphate + NAD(+) = dihydroxyacetone phosphate + NADH + H(+) [RHEA:11092]
  sn-glycerol 3-phosphate + NADP(+) = dihydroxyacetone phosphate + NADPH + H(+) [RHEA:11096]
